RNA processing > RNA modification > tRNA methylation > TRM11-TRM112 tRNA guanosine-methyltransferase complex
Marchantia polymorpha, MapMan bin assignment (PLAZA 5.0)

Identifier: 16.5.7.5
Parent bin: RNA processing > RNA modification > tRNA methylation
Child terms with annotated genes: RNA processing > RNA modification > tRNA methylation > TRM11-TRM112 tRNA guanosine-methyltransferase complex > component TRM11 (1); RNA processing > RNA modification > tRNA methylation > TRM11-TRM112 tRNA guanosine-methyltransferase complex > component TRM112 (1)

RNA processing > RNA modification > tRNA methylation > TRM11-TRM112 tRNA guanosine-methyltransferase complex > component TRM11 (1):
- Mapoly0006s0193

RNA processing > RNA modification > tRNA methylation > TRM11-TRM112 tRNA guanosine-methyltransferase complex > component TRM112 (1):
Mapoly0008s0078
